Chromatin organisation > organelle machinery > plastid nucleoid-associated activities
Spirodela polyrhiza, MapMan bin assignment (PLAZA 5.0)

Identifier: 12.6.2
Parent bin: Chromatin organisation > organelle machinery
Child terms with annotated genes: Chromatin organisation > organelle machinery > plastid nucleoid-associated activities > regulatory protein (TCP34) (1)

Chromatin organisation > organelle machinery > plastid nucleoid-associated activities > regulatory protein (TCP34) (1):
Spipo13G0034600
